Pinene, camphor and geraniol degradation - Serratia liquefaciens
KEGG pathway slq00907
Organism: Serratia liquefaciens (Prokaryotes > Bacteria > Enterobacteria > Serratia)
Projected from a reference pathway through KEGG orthologs, so not all of it need apply to this organism.
Only part of this genome's gene assignments is listed here.
Class: Metabolism > Metabolism of terpenoids and polyketides

## Reactions
- 7-Methyl-3-oxo-6-octenoyl-CoA => 5-Methylhex-4-enoyl-CoA. 7-Methyl-3-oxo-6-octenoyl-CoA + CoA <=> 5-Methylhex-4-enoyl-CoA + Acetyl-CoA (R08091, EC 2.3.1.16). Catalysed by acetyl-CoA acyltransferase: fadA (M495_01160), fadI (M495_17335).
- (2E)-5-Methylhexa-2,4-dienoyl-CoA => 3-Hydroxy-5-methylhex-4-enoyl-CoA. (2E)-5-Methylhexa-2,4-dienoyl-CoA + H2O <=> 3-Hydroxy-5-methylhex-4-enoyl-CoA (R08093, EC 4.2.1.17). Catalysed by enoyl-CoA hydratase: M495_15695; 3-hydroxyacyl-CoA dehydrogenase / enoyl-CoA hydratase / 3-hydroxybutyryl-CoA epimerase: fadJ (M495_17330); 3-hydroxyacyl-CoA dehydrogenase / enoyl-CoA hydratase / 3-hydroxybutyryl-CoA epimerase / enoyl-CoA isomerase: fadB (M495_01165).
- 3-Hydroxy-5-methylhex-4-enoyl-CoA => 5-Methyl-3-oxo-4-hexenoyl-CoA. 3-Hydroxy-5-methylhex-4-enoyl-CoA + NAD+ <=> 5-Methyl-3-oxo-4-hexenoyl-CoA + NADH + H+ (R08094, EC 1.1.1.35). Catalysed by 3-hydroxyacyl-CoA dehydrogenase / enoyl-CoA hydratase / 3-hydroxybutyryl-CoA epimerase: fadJ; 3-hydroxyacyl-CoA dehydrogenase / enoyl-CoA hydratase / 3-hydroxybutyryl-CoA epimerase / enoyl-CoA isomerase: fadB.
- 5-Methyl-3-oxo-4-hexenoyl-CoA => 3-Methylcrotonyl-CoA. 5-Methyl-3-oxo-4-hexenoyl-CoA + CoA <=> 3-Methylcrotonyl-CoA + Acetyl-CoA (R08095, EC 2.3.1.16). Catalysed by acetyl-CoA acyltransferase: fadA, fadI.
- cis-2-Methyl-5-isopropylhexa-2,5-dienoyl-CoA => 3-Hydroxy-2,6-dimethyl-5-methylene-heptanoyl-CoA. cis-2-Methyl-5-isopropylhexa-2,5-dienoyl-CoA + H2O <=> 3-Hydroxy-2,6-dimethyl-5-methylene-heptanoyl-CoA (R06411, EC 4.2.1.17). Catalysed by enoyl-CoA hydratase: M495_15695; 3-hydroxyacyl-CoA dehydrogenase / enoyl-CoA hydratase / 3-hydroxybutyryl-CoA epimerase: fadJ; 3-hydroxyacyl-CoA dehydrogenase / enoyl-CoA hydratase / 3-hydroxybutyryl-CoA epimerase / enoyl-CoA isomerase: fadB.
- trans-2-Methyl-5-isopropylhexa-2,5-dienoyl-CoA => 3-Hydroxy-2,6-dimethyl-5-methylene-heptanoyl-CoA. trans-2-Methyl-5-isopropylhexa-2,5-dienoyl-CoA + H2O <=> 3-Hydroxy-2,6-dimethyl-5-methylene-heptanoyl-CoA (R06412, EC 4.2.1.17). Catalysed by enoyl-CoA hydratase: M495_15695; 3-hydroxyacyl-CoA dehydrogenase / enoyl-CoA hydratase / 3-hydroxybutyryl-CoA epimerase: fadJ; 3-hydroxyacyl-CoA dehydrogenase / enoyl-CoA hydratase / 3-hydroxybutyryl-CoA epimerase / enoyl-CoA isomerase: fadB.
